Lipoprotein biosynthesis (diacylglyceryl transfer) in Bradyrhizobium manausense

Class: Protein modification. Proteins placed by automatic annotation (unreviewed entries).

Member: phosphatidylglycerol--prolipoprotein diacylglyceryl transferase (EC 2.5.1.145). Genes: lgt (AOQ71_03285, A0A0R3ECJ7)
  L-cysteinyl-[prolipoprotein] + a 1,2-diacyl-sn-glycero-3-phospho-(1'-sn-glycerol) = an S-1,2-diacyl-sn-glyceryl-L-cysteinyl-[prolipoprotein] + sn-glycerol 1-phosphate + H(+) [RHEA:56712]
